Protein lipoylation via endogenous pathway in Hesseltinella vesiculosa

Class: Protein modification. Proteins placed by automatic annotation (unreviewed entries).

Sub-pathway: protein N(6)-(lipoyl)lysine from octanoyl-[acyl-carrier-protein]
Step 2 of 2: lipoyl synthase (EC 2.8.1.8). Genes: DM01DRAFT_1382152 (A0A1X2GN49)
  [[Fe-S] cluster scaffold protein carrying a second [4Fe-4S](2+) cluster] + N(6)-octanoyl-L-lysyl-[protein] + 2 oxidized [2Fe-2S]-[ferredoxin] + 2 S-adenosyl-L-methionine + 4 H(+) = [[Fe-S] cluster scaffold protein] + N(6)-[(R)-dihydrolipoyl]-L-lysyl-[protein] + 4 Fe(3+) + 2 hydrogen sulfide + 2 5'-deoxyadenosine + 2 L-methionine + 2 reduced [2Fe-2S]-[ferredoxin] [RHEA:16585]

Not placed at a step:
Other members. Genes: DM01DRAFT_1340446 (A0A1X2G414)
